A KEGG organism pathway
Organism: Pseudomonas syringae pv. tomato DC3000 (Prokaryotes > Bacteria > other Gammaproteobacteria > Pseudomonas)
Genes are placed on KEGG's reference pathway by orthology. The organism may not use every step.

Reactions:
  Urea => CO2. Urea + H2O <=> CO2 + 2 Ammonia (R00131, EC 3.5.1.5). Catalysed by urease subunit alpha: ureC (PSPTO_4895); urease subunit beta: ureB (PSPTO_4894); urease subunit gamma: ureA (PSPTO_4891); urease subunit gamma/beta: PSPTO_2411.
  Urea => Urea-1-carboxylate. ATP + Urea + HCO3- <=> ADP + Orthophosphate + Urea-1-carboxylate (R00774, EC 6.3.4.6). Catalysed by urea/guanidine carboxylase: PSPTO_4243.
  Urea-1-carboxylate => CO2. Urea-1-carboxylate + H2O <=> 2 CO2 + 2 Ammonia (R00005, EC 3.5.1.54). Catalysed by allophanate hydrolase: PSPTO_4244, PSPTO_1361.
  Urea => HCO3-. Urea + 2 H2O <=> HCO3- + 2 Ammonia (R13420, EC 3.5.1.5). Catalysed by urease subunit alpha: ureC; urease subunit beta: ureB; urease subunit gamma: ureA; urease subunit gamma/beta: PSPTO_2411.
  Biuret => Urea-1-carboxylate. Biuret + H2O <=> Urea-1-carboxylate + Ammonia (R05563, EC 3.5.1.84). Catalysed by biuret amidohydrolase: PSPTO_1356.
  ATP + Guanidine + HCO3- <=> ADP + Orthophosphate + Carboxyguanidine (R13626, EC 6.3.4.26). Catalysed by urea/guanidine carboxylase: PSPTO_4243.

Name of this pathway: Atrazine degradation - Pseudomonas syringae pv. tomato DC3000
KEGG pathway pst00791
Class: Metabolism > Xenobiotics biodegradation and metabolism
